Glycerol degradation via glycerol kinase pathway in Sphaerotilus mobilis

Class: Polyol metabolism. Proteins placed by automatic annotation (unreviewed entries).

Sub-pathway: sn-glycerol 3-phosphate from glycerol
Step 1 of 1: glycerol kinase (EC 2.7.1.30). Genes: glpK (EV685_2261, A0A4Q7LLI8)
  glycerol + ATP = sn-glycerol 3-phosphate + ADP + H(+) [RHEA:21644]
